# Glycerophospholipid metabolism - Geobacillus thermocatenulatus
KEGG pathway gtm00564
Organism: Geobacillus thermocatenulatus (Prokaryotes > Bacteria > Bacilli > Geobacillus)
Projected from a reference pathway through KEGG orthologs, so not all of it need apply to this organism.
Class: Metabolism > Lipid metabolism

## Phosphatidylethanolamine (PE) biosynthesis, PA => PS => PE (module M00093, complete in this genome)
Step 1: Phosphatidate => CDP-diacylglycerol. CTP + Phosphatidate <=> Diphosphate + CDP-diacylglycerol (R01799, EC 2.7.7.41). Catalysed by phosphatidate cytidylyltransferase: GT3921_13250.
Step 2: CDP-diacylglycerol => Phosphatidylserine. CDP-diacylglycerol + L-Serine <=> CMP + Phosphatidylserine (R01800, EC 2.7.8.8). Catalysed by CDP-diacylglycerol---serine O-phosphatidyltransferase: GT3921_06790.
Step 3: Phosphatidylserine => Phosphatidylethanolamine. Phosphatidylserine <=> Phosphatidylethanolamine + CO2 (R02055, EC 4.1.1.65). Catalysed by phosphatidylserine decarboxylase: GT3921_06795.

## Further reactions
* 1,2-Diacyl-sn-glycerol => Phosphatidate. ATP + 1,2-Diacyl-sn-glycerol <=> ADP + Phosphatidate (R02240, EC 2.7.1.107). Catalysed by diacylglycerol kinase (ATP): GT3921_17480.
* sn-Glycero-3-phosphocholine => sn-Glycerol 3-phosphate + Choline. sn-Glycero-3-phosphocholine + H2O <=> Choline + sn-Glycerol 3-phosphate (R01030, EC 3.1.4.46). Catalysed by glycerophosphoryl diester phosphodiesterase: GT3921_07550, GT3921_10425.
* sn-Glycerol 3-phosphate <=> Glycerone phosphate. sn-Glycerol 3-phosphate + NAD+ <=> Glycerone phosphate + NADH + H+ (R00842, EC 1.1.1.94). Catalysed by glycerol-3-phosphate dehydrogenase (NAD(P)+): GT3921_08410.
* 1-Acyl-sn-glycerol 3-phosphate => Phosphatidate. Phosphatidate + CoA <=> 1-Acyl-sn-glycerol 3-phosphate + Acyl-CoA (R02241, EC 2.3.1.51). Catalysed by 1-acyl-sn-glycerol-3-phosphate acyltransferase: GT3921_08375.
* sn-Glycerol 1-phosphate => Heptaprenylglyceryl phosphate. sn-Glycerol 1-phosphate + all-trans-Heptaprenyl diphosphate <=> Heptaprenylglyceryl phosphate + Diphosphate (R12699, EC 2.5.1.-). Catalysed by heptaprenylglyceryl phosphate synthase: GT3921_18070.
* Heptaprenylglycerol => Diacetylheptaprenylglycerol. Heptaprenylglycerol + 2 Acetyl-CoA <=> Diacetylheptaprenylglycerol + 2 CoA (R12701, EC 2.3.1.-). Catalysed by heptaprenylglycerol acetyltransferase: GT3921_03710.
* sn-Glycerol 3-phosphate <=> Glycerone phosphate. sn-Glycerol 3-phosphate + NADP+ <=> Glycerone phosphate + NADPH + H+ (R00844, EC 1.1.1.94). Catalysed by glycerol-3-phosphate dehydrogenase (NAD(P)+): GT3921_08410.
* sn-Glycerol 3-phosphate <=> Glycerone phosphate. sn-Glycerol 3-phosphate + FAD <=> Glycerone phosphate + FADH2 (R00848, EC 1.1.5.3). Catalysed by glycerol-3-phosphate dehydrogenase: GT3921_08730.
* sn-Glycerol 3-phosphate => 1-Acyl-sn-glycerol 3-phosphate. Acyl phosphate + sn-Glycerol 3-phosphate <=> 1-Acyl-sn-glycerol 3-phosphate + Orthophosphate (R12241, EC 2.3.1.275). Catalysed by acyl phosphate:glycerol-3-phosphate acyltransferase: GT3921_10650.
* Ethanolamine <=> Acetaldehyde. Ethanolamine <=> Acetaldehyde + Ammonia (R00749, EC 4.3.1.7). Catalysed by ethanolamine ammonia-lyase large subunit: GT3921_09555; ethanolamine ammonia-lyase small subunit: GT3921_09560; ethanolamine utilization protein EutA: GT3921_09550.
* sn-Glycero-3-phosphoethanolamine => Ethanolamine + sn-Glycerol 3-phosphate. sn-Glycero-3-phosphoethanolamine + H2O <=> Ethanolamine + sn-Glycerol 3-phosphate (R01470, EC 3.1.4.46). Catalysed by glycerophosphoryl diester phosphodiesterase: GT3921_07550, GT3921_10425.
* CDP-diacylglycerol => Phosphatidylglycerophosphate. CDP-diacylglycerol + sn-Glycerol 3-phosphate <=> CMP + Phosphatidylglycerophosphate (R01801, EC 2.7.8.5). Catalysed by CDP-diacylglycerol---glycerol-3-phosphate 3-phosphatidyltransferase: GT3921_13055.
* Phosphatidylglycerophosphate => Phosphatidylglycerol. Phosphatidylglycerophosphate + H2O <=> Phosphatidylglycerol + Orthophosphate (R02029, EC 3.1.3.27). Catalysed by phosphatidylglycerophosphatase: GT3921_06805.
* Phosphatidylglycerol => Cardiolipin. 2 Phosphatidylglycerol <=> Cardiolipin + Glycerol (R07390, EC 2.7.8.-). Catalysed by cardiolipin synthase A/B: GT3921_01970, GT3921_15315.

## Modules complete in this genome
* Phosphatidylethanolamine (PE) biosynthesis, PA => PS => PE (M00093)
